Bacterial invasion of epithelial cells - Ooceraea biroi (clonal raider ant)
KEGG pathway obo05100
Organism: Ooceraea biroi (clonal raider ant) (Eukaryotes > Animals > Insects > Hymenoptera)
The steps and any description are KEGG's general ones. This genome's genes are matched to them by orthology.
Class: Human Diseases > Infectious disease: bacterial

Many pathogenic bacteria can invade phagocytic and non-phagocytic cells and colonize them intracellularly, then become disseminated to other cells. Invasive bacteria induce their own uptake by non-phagocytic host cells (e.g. epithelial cells) using two mechanisms referred to as zipper model and trigger model. Listeria, Staphylococcus, Streptococcus, and Yersinia are examples of bacteria that enter using the zipper model. These bacteria express proteins on their surfaces that interact with cellular receptors, initiating signalling cascades that result in close apposition of the cellular membrane around the entering bacteria. Shigella and Salmonella are the examples of bacteria entering cells using the trigger model. These bacteria use type III secretion systems to inject protein effectors that interact with the actin cytoskeleton.

Interactions and regulation (reference wiring, genes placed by orthology):
* Key: -> activation, -| inhibition, => induced expression, =| repressed expression, --- binding, -+- dissociation, ..> indirect effect, -/- lost interaction, ... state change.
* arm is linked to alpha-Cat (relation type not given)
* Src64B -> Fak
* if/mys/105283389 [ITGB1] -> Ilk
* Ilk phosphorylates Pax
* Pax -> 105275739 [ACTB_G1] group (105275739 [ACTB_G1], 105277639 [ACTB_G1], 105277700 [ACTB_G1], 105278430 [ACTB_G1], 105278758 [ACTB_G1])
* Pi3K21B/Pi3K92E -> 105275858 [CDC42]/105277549 [CDC42]
* 105275858 [CDC42]/105277549 [CDC42] -> 105284461 [WASL]
* 105284461 [WASL] -> Arp2 group (Arp2, Arp3, Arpc5, Arpc4, Arpc3A, Arpc1, Arpc2)
* Arp2 group -> 105275739 [ACTB_G1] group
* Crk -> mbc
* mbc -> Rac1/Mtl/105280039 [RAC1]
* Ced-12 -> mbc
* Rho1 -> 105275739 [ACTB_G1] group
* Vinc -> 105275739 [ACTB_G1] group

Genes:
* arm (105280342): armadillo isoform X1 [K02105]
* alpha-Cat (105276000): catenin alpha isoform X1 [K05691]
* Pi3K21B (105284404): phosphatidylinositol 3-kinase regulatory subunit alpha isoform X1 [K02649]
* Pi3K92E (105281126): phosphatidylinositol 3-kinase 92E [K00922; EC 2.7.1.153]
* Crk (105274618): crk proto-oncogene, adaptor protein [K04438]
* mbc (105279260): dedicator of cytokinesis protein myoblast city isoform X1 [K13708]
* 105275858: cdc42 homolog [K04393]
* 105277549: cdc42 homolog isoform X1 [K04393]
* Rac1 (105278098): ras-related protein Rac1 [K04392]
* 105280039: ras-like GTP-binding protein RhoL [K04392]
* Mtl (105285253): rac family small GTPase Mtl [K04392]
* 105284461: neural Wiskott-Aldrich syndrome protein isoform X1 [K23612]
* Arp2 (105278987): actin-related protein 2 isoform X1 [K17260]
* Arp3 (105282778): actin-related protein 3 [K18584]
* Arpc1 (105285529): actin-related protein 2/3 complex, subunit 1A isoform X1 [K05757]
* Arpc2 (105279668): actin-related protein 2/3 complex, subunit 2 isoform X1 [K05758]
* Arpc3A (105283123): actin-related protein 2/3 complex, subunit 3A [K05756]
* Arpc4 (105276263): actin-related protein 2/3 complex, subunit 4 [K05755]
* Arpc5 (105276759): actin-related protein 2/3 complex, subunit 5 [K05754]
* 105275739: actin, clone 403 [K05692]
* 105277639: actin, muscle [K05692]
* 105277700: actin-5, muscle-specific [K05692]
* 105278430: actin-5C [K05692]
* 105278758: actin-5, muscle-specific [K05692]
* Septin1 (105282862): septin 1 [K16942]
* Septin2 (105279298): septin 2 isoform X1 [K16939]
* Cbl (105282007): E3 ubiquitin-protein ligase CBL isoform X1 [K04707; EC 2.3.2.27]
* Shc (105277856): SHC-adaptor protein [K06279]
* shi (105275045): dynamin-1 shibire isoform X1 [K01528; EC 3.6.5.5]
* Chc (105276161): clathrin heavy chain isoform X1 [K04646]
* 105288182: caveolin-3 isoform X1 [K12959]
* Src64B (105284904): tyrosine-protein kinase Src64B isoform X1 [K05704; EC 2.7.10.2]
* Fak (105283194): protein tyrosine kinase 2 Fak isoform X1 [K05725; EC 2.7.10.2]
* Pax (105278858): paxillin isoform X6 [K05760]
* if (105276232): integrin subunit alpha inflated isoform X1 [K06484]
* 105283389: integrin beta-PS isoform X1 [K05719]
* mys (105287806): position-specific antigen beta subunit myospheroid [K05719]
* Ilk (105284326): integrin linked kinase [K06272; EC 2.7.11.1]
* PolZ2 (105285716): DNA polymerase zeta subunit 2 isoform X1 [K13728]
* Ced-12 (105286817): engulfment and cell motility Ced-12 [K12366]
* Rho1 (105280784): ras-like GTP-binding protein Rho1 isoform X1 [K04513]
* Vinc (105277625): vinculin isoform X1 [K05700]
